Polypeptide chain elongation in Jeotgalibaca ciconiae

Class: Protein biosynthesis. Proteins placed by automatic annotation (unreviewed entries).

Other members. Genes: efp (EJN90_13040, A0A3Q9BMA7)
